Arginine and proline metabolism in Stenotrophomonas daejeonensis JCM 16244
Subsystem of EMBL GEMs Stenotrophomonas daejeonensis JCM 16244, a genome-scale metabolic model of Stenotrophomonas daejeonensis JCM 16244. It holds 32 reactions and 24 genes.
The model file names no subsystems; reactions are grouped by the subsystem or pathway that their identifiers have in BiGG, VMH, KEGG or MetaCyc, so a group may be only a fragment of its pathway.

1. Acetylornithine deacetylase (ACODA), EC 3.5.1.16
   N2-Acetyl-L-ornithine + H2O => Acetate + Ornithine  (cytosol)
   Genes: WP_057640988.1

2. Ornithine carbamoyltransferase (OCBT), EC 2.1.3.3
   Carbamoyl phosphate + Ornithine <=> L-Citrulline + H+ + Phosphate  (cytosol)
   Genes: WP_057641561.1

3. Argininosuccinate synthase (ARGSS), EC 6.3.4.5
   L-Aspartate + ATP + L-Citrulline => AMP + N(omega)-(L-Arginino)succinate + H+ + Diphosphate  (cytosol)
   Genes: WP_057641562.1

4. Argininosuccinate lyase (ARGSL), EC 4.3.2.1
   N(omega)-(L-Arginino)succinate <=> L-Arginine + Fumarate  (cytosol)
   Genes: WP_057640993.1

5. Arginine decarboxylase (ARGDC), EC 4.1.1.19
   L-Arginine + H+ => Agmatine + CO2  (cytosol)
   Genes: WP_057639498.1

6. Agmatinase (AGMT), EC 3.5.3.11
   Agmatine + H2O => Putrescine + Urea  (cytosol)
   Genes: WP_057640392.1

7. Spermidine synthase (SPMS), EC 2.5.1.16
   S-Adenosylmethioninamine + Putrescine => 5-Methylthioadenosine + H+ + Spermidine  (cytosol)
   Genes: WP_057639499.1 or WP_057640768.1

8. 5  methylthioadenosine phosphorylase (MTAP), EC 2.4.2.28
   5-Methylthioadenosine + Phosphate => Adenine + 5-Methylthio-5-deoxy-D-ribose 1-phosphate  (cytosol)
   Genes: WP_057641407.1

9. 5-methylthioribose-1-phosphate isomerase (MTRI), EC 5.3.1.23
   5-Methylthio-5-deoxy-D-ribose 1-phosphate <=> 5-Methylthio-5-deoxy-D-ribulose 1-phosphate  (cytosol)
   Genes: WP_057641620.1

10. 5-Methylthio-5-deoxy-D-ribulose 1-phosphate dehydratase (MDRPD), EC 4.2.1.109
   5-Methylthio-5-deoxy-D-ribulose 1-phosphate => H2O + 2,3-diketo-5-methylthio-1-phosphopentane  (cytosol)
   Genes: WP_057642022.1

11. 2,3-diketo-5-methylthio-1-phosphopentane degradation reaction (DKMPPD)
   H2O + O2 + 2,3-diketo-5-methylthio-1-phosphopentane => Formate + 2 H+ + Phosphate + 2-keto-4-methylthiobutyrate  (cytosol)

12. 2-keto-4-methylthiobutyrate transamination (UNK3), EC 2.6.1.5, 2.6.1.57
   L-Glutamate + 2-keto-4-methylthiobutyrate => 2-Oxoglutarate + L-Methionine  (cytosol)
   Genes: WP_057640918.1

13. 4-aminobutyrate transaminase (ABTA), EC 2.6.1.19
   4-Aminobutanoate + 2-Oxoglutarate => L-Glutamate + Succinic semialdehyde  (cytosol)
   Genes: WP_057639287.1

14. N-acetylglutamate synthase (ACGS), EC 2.3.1.1
   Acetyl-CoA + L-Glutamate => N-Acetyl-L-glutamate + Coenzyme A + H+  (cytosol)

15. Acetylornithine transaminase (ACOTA), EC 2.6.1.11
   N2-Acetyl-L-ornithine + 2-Oxoglutarate <=> N-Acetyl-L-glutamate 5-semialdehyde + L-Glutamate  (cytosol)
   Genes: WP_057639285.1

16. Glutamate 5-kinase (GLU5K), EC 2.7.2.11
   ATP + L-Glutamate => ADP + L-Glutamate 5-phosphate  (cytosol)
   Genes: WP_057640984.1

17. Glutamate-5-semialdehyde dehydrogenase (G5SD), EC 1.2.1.41
   L-Glutamate 5-phosphate + H+ + Nicotinamide adenine dinucleotide phosphate - reduced => L-Glutamate 5-semialdehyde + Nicotinamide adenine dinucleotide phosphate + Phosphate  (cytosol)
   Genes: WP_057640983.1

18. L-glutamate 5-semialdehyde dehydratase (spontaneous) (G5SADs)
   L-Glutamate 5-semialdehyde => 1-Pyrroline-5-carboxylate + H+ + H2O  (cytosol)
   Genes: none (spontaneous)

19. 1-pyrroline-5-carboxylate dehydrogenase (P5CD), EC 1.5.1.12
   1-Pyrroline-5-carboxylate + 2 H2O + Nicotinamide adenine dinucleotide => L-Glutamate + H+ + Nicotinamide adenine dinucleotide - reduced  (cytosol)
   Genes: WP_057640318.1

20. Pyrroline-5-carboxylate reductase (P5CR), EC 1.5.1.2
   1-Pyrroline-5-carboxylate + 2 H+ + Nicotinamide adenine dinucleotide phosphate - reduced => Nicotinamide adenine dinucleotide phosphate + L-Proline  (cytosol)
   Genes: WP_057639328.1

21. Proline dehydrogenase (PROD2), EC 1.5.99.8
   Flavin adenine dinucleotide oxidized + L-Proline => 1-Pyrroline-5-carboxylate + Flavin adenine dinucleotide reduced + H+  (cytosol)
   Genes: WP_057640318.1

22. Succinate-semialdehyde dehydrogenase (NAD) (SSALx), EC 1.2.1.24
   H2O + Nicotinamide adenine dinucleotide + Succinic semialdehyde => 2 H+ + Nicotinamide adenine dinucleotide - reduced + Succinate  (cytosol)
   Genes: WP_083490119.1

23. Succinate-semialdehyde dehydrogenase (NADP) (SSALy), EC 1.2.1.79
   H2O + Nicotinamide adenine dinucleotide phosphate + Succinic semialdehyde => 2 H+ + Nicotinamide adenine dinucleotide phosphate - reduced + Succinate  (cytosol)
   Genes: WP_083490119.1

24. Succinylornithine transaminase (SOTA), EC 2.6.1.81
   2-Oxoglutarate + N2-Succinyl-L-ornithine => L-Glutamate + N2-Succinyl-L-glutamate 5-semialdehyde  (cytosol)
   Genes: WP_057639285.1

25. Succinylglutamic semialdehyde dehydrogenase (SGSAD), EC 1.2.1.71
   H2O + Nicotinamide adenine dinucleotide + N2-Succinyl-L-glutamate 5-semialdehyde => 2 H+ + Nicotinamide adenine dinucleotide - reduced + N2-Succinyl-L-glutamate  (cytosol)
   Genes: WP_083490019.1

26. Succinylglutamate desuccinylase (SGDS), EC 3.5.1.96
   H2O + N2-Succinyl-L-glutamate => L-Glutamate + Succinate  (cytosol)

27. Arginine succinyltransferase (AST), EC 2.3.1.109
   L-Arginine + Succinyl-CoA => Coenzyme A + H+ + N2-Succinyl-L-arginine  (cytosol)

28. Succinylarginine dihydrolase (SADH), EC 3.5.3.23
   2 H+ + 2 H2O + N2-Succinyl-L-arginine => CO2 + 2 Ammonium + N2-Succinyl-L-ornithine  (cytosol)
   Genes: WP_057639285.1

29. Ornithine cyclodeaminase (ORNCD), EC 4.3.1.12
   Ornithine => Ammonium + L-Proline  (cytosol)
   Genes: WP_057640166.1

30. Adenosylmethionine decarboxylase (ADMDC), EC 4.1.1.50
   S-Adenosyl-L-methionine + H+ => S-Adenosylmethioninamine + CO2  (cytosol)
   Genes: WP_057641172.1

31. Arginine decarboxylase (ARGDCpp), EC 4.1.1.19
   L-Arginine + H+ => Agmatine + CO2  (periplasm)
   Genes: WP_057639498.1

32. Carbamoyl-phosphate synthase (glutamine-hydrolysing) (CBPS), EC 6.3.5.5
   2 ATP + L-Glutamine + H2O + Bicarbonate => 2 ADP + Carbamoyl phosphate + L-Glutamate + 2 H+ + Phosphate  (cytosol)
   Genes: WP_057639803.1 or WP_057641652.1 or (WP_057639803.1 and WP_057641652.1)

Genes: WP_057639287.1, WP_057640988.1, WP_057639285.1, WP_057641172.1, WP_057640392.1, WP_057639498.1, WP_057640993.1, WP_057641562.1, WP_057639803.1, WP_057641652.1, WP_057640983.1, WP_057640984.1, WP_057642022.1, WP_057641407.1, WP_057641620.1, WP_057641561.1, WP_057640166.1, WP_057640318.1, WP_057639328.1, WP_083490019.1, WP_057639499.1, WP_057640768.1, WP_083490119.1, WP_057640918.1